Sesquiterpenoid and triterpenoid biosynthesis - Streptomyces rochei
KEGG pathway srj00909
Organism: Streptomyces rochei (Prokaryotes > Bacteria > Actinomycetota > Streptomyces)
Projected from a reference pathway through KEGG orthologs, so not all of it need apply to this organism.
Class: Metabolism > Metabolism of terpenoids and polyketides

Sesquiterpenoids (C15 terpenoids) are a group of terpenoids consisting of three isoprene units. They are derive from farnesyl diphosphate (FPP) and can be cyclized to produce various skeletal structures. Sesquiterpenoid biosynthesis begins with the loss of diphosphate from FPP under the action of sesquiterpene synthesis enzymes, generating an allylic cation that is highly susceptible to intramolecular attacks. Cyclization of the farnesyl cation may take place onto either of the remaining double bonds with the result that 6-, 10-, or 11-membered rings may be formed. Many sesquiterpenoids have been isolated from plants, fungi, marine organisms, and Streptomyces species. This map shows a few examples of acyclic and cyclic sesquiterpenoids.

## Reactions
- Squalene <=> Diploptene (R07322, EC 5.4.99.17). Catalysed by squalene-hopene/tetraprenyl-beta-curcumene cyclase: SRO_1200.
- Squalene => Diplopterol. Squalene + H2O <=> Diplopterol (R07323, EC 4.2.1.129). Catalysed by squalene-hopene/tetraprenyl-beta-curcumene cyclase: SRO_1200.
- trans,trans-Farnesyl diphosphate => (1E,4S,5E,7R)-Germacra-1(10),5-dien-11-ol. trans,trans-Farnesyl diphosphate + H2O <=> (1E,4S,5E,7R)-Germacra-1(10),5-dien-11-ol + Diphosphate (R07647, EC 4.2.3.22). Catalysed by germacradienol/geosmin synthase: SRO_1735.
- (1E,4S,5E,7R)-Germacra-1(10),5-dien-11-ol => Geosmin. (1E,4S,5E,7R)-Germacra-1(10),5-dien-11-ol + H2O <=> Geosmin + Acetone (R09487, EC 4.1.99.16). Catalysed by germacradienol/geosmin synthase: SRO_1735.
- trans,trans-Farnesyl diphosphate => (-)-Germacrene D. trans,trans-Farnesyl diphosphate <=> (-)-Germacrene D + Diphosphate (R07648, EC 4.2.3.75). Catalysed by germacradienol/geosmin synthase: SRO_1735.
- trans,trans-Farnesyl diphosphate => (+)-epi-Isozizaene. trans,trans-Farnesyl diphosphate <=> (+)-epi-Isozizaene + Diphosphate (R07830, EC 4.2.3.37). Catalysed by epi-isozizaene synthase: SRO_2586.
- (+)-epi-Isozizaene => (5S)-Albaflavenol. (+)-epi-Isozizaene + 2 Reduced [2Fe-2S] ferredoxin + 2 H+ + Oxygen <=> (5S)-Albaflavenol + 2 Oxidized [2Fe-2S] ferredoxin + H2O (R08851, EC 1.14.15.39). Catalysed by epi-isozizaene 5-monooxygenase / beta-farnesene synthase: SRO_2585.
- (5S)-Albaflavenol => Albaflavenone. (5S)-Albaflavenol + 2 Reduced [2Fe-2S] ferredoxin + 2 H+ + Oxygen <=> Albaflavenone + 2 Oxidized [2Fe-2S] ferredoxin + 2 H2O (R08852, EC 1.14.15.39). Catalysed by epi-isozizaene 5-monooxygenase / beta-farnesene synthase: SRO_2585.
- (5S)-Albaflavenol => Albaflavenone. (5R)-Albaflavenol + 2 Reduced [2Fe-2S] ferredoxin + 2 H+ + Oxygen <=> Albaflavenone + 2 Oxidized [2Fe-2S] ferredoxin + 2 H2O (R08854, EC 1.14.15.39). Catalysed by epi-isozizaene 5-monooxygenase / beta-farnesene synthase: SRO_2585.
- (+)-epi-Isozizaene => (5S)-Albaflavenol. (+)-epi-Isozizaene + 2 Reduced [2Fe-2S] ferredoxin + 2 H+ + Oxygen <=> (5R)-Albaflavenol + 2 Oxidized [2Fe-2S] ferredoxin + H2O (R08853, EC 1.14.15.39). Catalysed by epi-isozizaene 5-monooxygenase / beta-farnesene synthase: SRO_2585.
- trans,trans-Farnesyl diphosphate => beta-Farnesene. trans,trans-Farnesyl diphosphate <=> beta-Farnesene + Diphosphate (R08695, EC 4.2.3.47). Catalysed by epi-isozizaene 5-monooxygenase / beta-farnesene synthase: SRO_2585.
